One subsystem of KBase model GCF_000023725.1, a genome-scale metabolic model of Flavobacteriaceae bacterium 3519-10: 13 reactions and 16 genes.
The model file names no subsystems; reactions are grouped by the subsystem or pathway that their identifiers have in BiGG, VMH, KEGG or MetaCyc, so a group may be only a fragment of its pathway.

1. L-Aspartic acid:oxygen oxidoreductase (deaminating), EC 1.4.3.16, 1.4.3.2
   H2O + O2 + L-Aspartate => NH3 + H2O2 + Oxaloacetate  (cytosol)
   Genes: FIC_RS11650

2. L-Aspartate:2-oxoglutarate aminotransferase, EC 2.6.1.1
   2-Oxoglutarate + L-Aspartate <=> L-Glutamate + Oxaloacetate  (cytosol)
   Genes: FIC_RS07145 and FIC_RS04540 and FIC_RS10760 and FIC_RS06730

3. L-glutamine:D-fructose-6-phosphate isomerase (deaminating), EC 2.6.1.16
   L-Glutamine + D-fructose-6-phosphate <=> L-Glutamate + D-Glucosamine phosphate  (cytosol)
   Genes: FIC_RS02355

4. (S)-1-pyrroline-5-carboxylate:NAD+ oxidoreductase, EC 1.5.1.12
   2 H2O + NAD + 1-Pyrroline-5-carboxylate <=> NADH + L-Glutamate + H+  (cytosol)
   Genes: FIC_RS11795

5. L-Glutamate:ammonia ligase (ADP-forming), EC 6.3.1.2
   ATP + NH3 + L-Glutamate => ADP + Phosphate + L-Glutamine + H+  (cytosol)
   Genes: FIC_RS00510

6. L-aspartate:L-glutamine amido-ligase (AMP-forming), EC 6.3.5.4
   H2O + ATP + L-Aspartate + L-Glutamine => PPi + AMP + L-Glutamate + 2 H+ + L-Asparagine  (cytosol)
   Genes: FIC_RS08375

7. L-Glutamate:NADP+ oxidoreductase (deaminating), EC 1.4.1.3, 1.4.1.4
   H2O + NADP + L-Glutamate <=> NADPH + NH3 + 2-Oxoglutarate + H+  (cytosol)
   Genes: FIC_RS00120

8. L-glutamate 1-carboxy-lyase (4-aminobutanoate-forming), EC 4.1.1.15
   L-Glutamate + H+ => CO2 + GABA  (cytosol)

9. Succinate-semialdehyde:NAD+ oxidoreductase, EC 1.2.1.16, 1.2.1.24
   H2O + NAD + 4-Oxobutanoate => NADH + Succinate + 2 H+  (cytosol)
   Genes: FIC_RS10250

10. L-Alanine:NAD+ oxidoreductase (deaminating), EC 1.4.1.1
   H2O + NAD + L-Alanine <=> NADH + NH3 + Pyruvate + H+  (cytosol)
   Genes: FIC_RS07315

11. L-Citrulline:L-aspartate ligase (AMP-forming), EC 6.3.4.5
   ATP + L-Aspartate + Citrulline <=> PPi + AMP + 2 H+ + L-Argininosuccinate  (cytosol)
   Genes: FIC_RS04350

12. 2-(Nomega-L-arginino)succinate arginine-lyase (fumarate-forming), EC 4.3.2.1
   L-Argininosuccinate <=> L-Arginine + Fumarate  (cytosol)
   Genes: FIC_RS04380

13. L-Aspartate ammonia-lyase, EC 3.5.1.38, 4.3.1.1
   L-Aspartate <=> NH3 + Fumarate  (cytosol)
   Genes: FIC_RS02820 and FIC_RS04020

Genes: FIC_RS11650, FIC_RS08375, FIC_RS04380, FIC_RS02355, FIC_RS11795, FIC_RS10250, FIC_RS00510, FIC_RS00120, FIC_RS07315, FIC_RS07145, FIC_RS04540, FIC_RS10760, FIC_RS06730, FIC_RS04350, FIC_RS02820, FIC_RS04020

Subsystem: Alanine, aspartate and glutamate metabolism